Organism: Brassica oleracea
Source: MapMan bin assignment (PLAZA 5.0)

Subgroup 1 (9):
BolC2t07787H, BolC3t14113H, BolC3t14791H, BolC3t17451H, BolC4t22681H, BolC6t39197H, BolC7t44459H, BolC9t57370H, BolC9t58979H

LRR-X families (24):
BolC1t00054H BolC2t07919H BolC2t09027H BolC2t09204H BolC2t11115H BolC2t11539H BolC2t11707H BolC3t20040H BolC3t21601H BolC4t21943H BolC4t28372H BolC4t28419H BolC5t31057H BolC5t34119H BolC6t39458H BolC6t39710H BolC6t39881H BolC7t43796H BolC7t43819H BolC7t44433H BolC7t46731H BolC8t47856H BolC9t57272H BolC9t59684H

Subgroup 3 (38):
BolC9t53962H, BolC1t04407H, BolC9t59726H, BolC6t38611H, BolC6t39682H, BolC3t19790H, BolC3t15590H, BolC8t48964H, BolC2t10558H, BolC5t31461H, BolC7t45042H, BolC7t45069H, BolC7t41811H, BolC3t18260H, BolC6t40016H, BolC8t50764H, BolC5t29566H, BolC5t30314H, BolC1t02182H, BolC6t38549H, BolC1t01051H, BolC2t07675H, BolC5t32512H, BolC1t01377H, BolC4t27743H,
BolC9t53430H, BolC2t09790H, BolC1t01389H, BolC1t01062H, BolC8t52453H, BolC7t45582H, BolC9t57563H, BolC3t20568H, BolC6t39976H, BolC7t43293H, BolC9t56733H, BolC7t42193H, BolC8t48837H

Subgroup 4 (24):
BolC3t13826H, BolC3t19422H, BolC2t10638H, BolC8t51523H, BolC4t23249H, BolC9t55326H, BolC5t32441H, BolC3t15727H, BolC4t22955H, BolC9t55719H, BolC1t04940H, BolC9t58438H, BolC2t10568H, BolC7t41012H, BolC3t21491H, BolC8t50308H, BolC3t13820H, BolC7t45593H, BolC2t10770H, BolC1t01408H, BolC3t21369H, BolC3t17830H, BolC3t16091H, BolC3t19469H

LRR-XIII families (9):
BolC3t14685H, BolC3t18657H, BolC3t18722H, BolC4t22893H, BolC4t27929H, BolC6t40263H, BolC8t51393H, BolC9t53793H, BolC9t59673H

Subgroup 6 (3):
BolC3t17968H, BolC7t41159H, BolC7t46736H

Subgroup 7 (5):
BolC7t44731H BolC1t05918H BolC2t08688H BolC3t16255H BolC2t11987H

Subgroup 8 (27):
BolC9t58084H, BolC3t20018H, BolC2t11837H, BolC8t50315H, BolC7t44901H, BolC8t50291H, BolC8t51571H, BolC1t00040H, BolC9t57343H, BolC4t26839H, BolC3t14999H, BolC4t26134H, BolC4t26835H, BolC9t53728H, BolC7t44714H, BolC1t03284H, BolC5t31693H, BolC7t45154H, BolC4t26135H, BolC3t14129H, BolC1t02833H, BolC3t19319H, BolC6t37058H, BolC7t44554H, BolC7t46747H,
BolC4t26662H, BolC3t15612H

Subgroup 9 (51):
BolC1t01050H, BolC1t01679H, BolC1t01682H, BolC1t01683H, BolC1t01710H, BolC1t01711H, BolC1t01715H, BolC1t01716H, BolC1t01730H, BolC1t01731H, BolC1t01732H, BolC2t08825H, BolC2t09852H, BolC2t10053H, BolC2t10063H, BolC2t10861H, BolC2t11913H, BolC3t15862H, BolC3t15863H, BolC3t15942H, BolC3t15946H, BolC3t15949H, BolC3t17662H, BolC3t17778H, BolC3t20751H,
BolC3t20752H, BolC3t20753H, BolC4t25822H, BolC5t30449H, BolC6t36411H, BolC6t37103H, BolC6t39512H, BolC6t39514H, BolC7t45539H, BolC7t45619H, BolC7t45745H, BolC7t45746H, BolC7t45749H, BolC7t45750H, BolC7t45754H, BolC7t46769H, BolC8t48039H, BolC9t53029H, BolC9t55606H, BolC9t56089H, BolC9t56178H, BolC9t56181H, BolC9t56216H, BolC9t56343H, BolC9t56351H,
BolC9t56353H

Subgroup 10 (7):
BolC2t07612H, BolC3t16102H, BolC6t37728H, BolC7t40522H, BolC8t51786H, BolC9t54422H, BolC9t57694H

Subgroup 11 (79):
BolC2t10381H, BolC4t24867H, BolC9t56116H, BolC2t07276H, BolC8t48756H, BolC4t24872H, BolC3t16075H, BolC4t28570H, BolC8t50512H, BolC2t07383H, BolC9t58147H, BolC2t08788H, BolC3t13990H, BolC9t53127H, BolC3t16076H, BolC9t58534H, BolC9t58168H, BolC9t58157H, BolC6t39470H, BolC3t19254H, BolC3t19255H, BolC9t58146H, BolSC21t60297H, BolC8t52584H, BolC4t25493H,
BolC3t14846H, BolC3t12691H, BolC6t38754H, BolC7t44137H, BolC9t58143H, BolC5t33873H, BolC6t39473H, BolC8t52038H, BolC4t23694H, BolC3t19252H, BolC2t07392H, BolC5t31278H, BolC9t55683H, BolC9t56120H, BolC9t57527H, BolC6t37473H, BolC9t58155H, BolC3t18280H, BolC9t58169H, BolC3t19256H, BolC9t53061H, BolC2t06412H, BolC2t06009H, BolC3t13756H, BolC4t23538H,
BolC2t07385H, BolC6t37797H, BolC3t15261H, BolC9t53128H, BolC2t07913H, BolC4t25115H, BolC8t51424H, BolC1t03251H, BolC2t09906H, BolC3t12607H, BolC4t24870H, BolC9t58158H, BolC8t47103H, BolC3t13755H, BolC4t22097H, BolC2t07277H, BolC9t58160H, BolC7t42065H, BolC8t52322H, BolC1t05487H, BolC1t04877H, BolC5t33874H, BolC8t48801H, BolC2t07381H, BolC6t35953H,
BolC3t13044H, BolC9t58156H, BolC1t01008H, BolC9t59743H

Subgroup 12 (18):
BolC7t43967H BolC4t24226H BolC7t46257H BolC1t00505H BolC3t17876H BolC7t41327H BolC2t06400H BolC3t18528H BolC7t43446H BolC3t18341H BolC3t13370H BolC9t58951H BolC1t03709H BolC3t20953H BolC4t26907H BolC7t46409H BolC6t38639H BolC6t39642H

Subgroup 13 (12):
BolC6t38763H, BolC5t30365H, BolC9t56390H, BolC4t26071H, BolC4t26545H, BolC5t31244H, BolC6t39109H, BolC6t39112H, BolC2t08352H, BolC7t42368H, BolC6t39111H, BolC8t51890H

Subgroup 14 (7):
BolC3t21353H, BolC4t26870H, BolC4t27783H, BolC5t32917H, BolC6t35810H, BolC6t37571H, BolC8t50860H

Subgroup 15 (22):
BolC6t38845H, BolC6t39308H, BolC4t26103H, BolC2t08818H, BolC1t00619H, BolC3t20868H, BolC3t21378H, BolC6t35530H, BolC9t54295H, BolC3t17272H, BolC6t39501H, BolC8t49832H, BolC5t33398H, BolC5t30986H, BolC1t04499H, BolC5t31202H, BolC8t49019H, BolC7t41642H, BolC5t29642H, BolC1t00421H, BolC7t40829H, BolC1t04642H

Subgroup 16 (2):
BolC3t14748H, BolC8t52376H

G-Lectin families (47):
BolC2t11647H, BolC9t54961H, BolC3t21048H, BolC1t03798H, BolC9t52965H, BolC8t51431H, BolC1t03817H, BolC9t54963H, BolC8t49063H, BolC7t46019H, BolC9t55383H, BolC5t29699H, BolC6t39085H, BolC7t43467H, BolC4t28434H, BolC1t03818H, BolC8t49097H, BolC1t02288H, BolC4t27074H, BolC3t13611H, BolC7t46364H, BolC7t41135H, BolC5t29700H, BolC6t39014H, BolC1t00661H,
BolC4t24264H, BolC8t49071H, BolC7t44894H, BolC8t52361H, BolC1t01482H, BolC9t55695H, BolC3t15776H, BolC1t02287H, BolC9t54965H, BolC6t36298H, BolC3t15193H, BolC9t54349H, BolC4t24260H, BolC4t26417H, BolC4t24285H, BolC4t25694H, BolC4t28306H, BolC2t12524H, BolC8t49084H, BolC8t47868H, BolC5t29698H, BolC8t52362H

Subgroup 18 (37):
BolC1t00774H, BolC2t09449H, BolC2t09681H, BolC2t09683H, BolC3t16244H, BolC4t26845H, BolC5t30162H, BolC5t30486H, BolC5t30693H, BolC5t30696H, BolC5t30701H, BolC5t30706H, BolC6t38133H, BolC6t40366H, BolC6t40367H, BolC7t42757H, BolC7t42758H, BolC7t43032H, BolC7t46297H, BolC8t46961H, BolC8t49368H, BolC8t49570H, BolC8t49571H, BolC8t49701H, BolC8t49703H,
BolC8t49706H, BolC8t49709H, BolC8t49711H, BolC8t49714H, BolC8t50514H, BolC8t51558H, BolC8t51822H, BolC8t52001H, BolC8t52007H, BolC8t52008H, BolC8t52009H, BolC9t60174H

Subgroup 19 (5):
BolC8t50747H, BolC5t34486H, BolC8t51044H, BolC9t53380H, BolC3t14981H

Subgroup 20 (1):
BolC3t21380H

Subgroup 21 (7):
BolC1t01178H, BolC1t01180H, BolC2t11124H, BolC3t19537H, BolC4t28558H, BolC7t45460H, BolC9t58990H

URK families (2):
BolC6t35572H BolC5t33303H

Subgroup 23 (60):
BolC8t50941H, BolC3t14183H, BolC2t09043H, BolC4t27631H, BolC6t38596H, BolC6t37501H, BolC2t07061H, BolC4t26827H, BolC3t13888H, BolC2t06763H, BolC2t07459H, BolC1t04598H, BolC5t35055H, BolC1t01429H, BolC9t54012H, BolC4t24018H, BolC7t41343H, BolC9t59714H, BolC3t21286H, BolC3t12920H, BolC9t53654H, BolC5t33586H, BolC3t19086H, BolC9t59515H, BolC3t14480H,
BolC1t03687H, BolC9t54159H, BolC1t00762H, BolC5t34579H, BolC4t25153H, BolC5t29662H, BolC7t45049H, BolC9t59916H, BolC6t39160H, BolC8t48035H, BolC5t31251H, BolC9t58888H, BolC1t02825H, BolC7t42970H, BolC1t02937H, BolC1t00181H, BolC7t45804H, BolC4t27632H, BolC7t42961H, BolC3t17708H, BolC4t27148H, BolC3t13016H, BolC9t58418H, BolC9t54699H, BolC1t00444H,
BolC6t39104H, BolC7t43705H, BolC4t28459H, BolC3t14762H, BolC3t19020H, BolC3t20646H, BolC3t17382H, BolC5t32079H, BolC1t04360H, BolC1t05868H

Subgroup 24 (71):
BolC1t05598H BolC7t45730H BolC5t34721H BolC9t54456H BolC4t27519H BolC7t44184H BolC1t01907H BolC1t04117H BolC2t06490H BolC5t32779H BolC3t20431H BolC8t51009H BolC6t38141H BolC5t34722H BolC5t30168H BolC3t12722H BolC4t27891H BolC3t14477H BolC5t29922H BolC3t20343H BolC1t00013H BolC3t14420H BolC9t57972H BolC9t57370H BolC8t52513H
BolC2t05985H BolC4t26441H BolC8t51505H BolC4t24529H BolC8t52000H BolC6t36892H BolC8t50996H BolC4t26340H BolC5t29071H BolC3t21122H BolC6t39816H BolC3t14661H BolC4t27618H BolC4t24399H BolC3t15663H BolC3t15654H BolC3t13113H BolC3t17712H BolC9t60054H BolC9t54244H BolC9t54055H BolC3t19395H BolC5t30345H BolC2t07412H BolC8t51372H
BolC3t13852H BolC7t46303H BolC1t00767H BolC3t18122H BolC9t54882H BolC4t26945H BolC9t53446H BolC8t51081H BolC3t13933H BolC5t35153H BolC6t37723H BolC4t24942H BolC7t43040H BolC1t01272H BolC4t23184H BolC6t40358H BolC7t40960H BolC3t19962H BolC6t37807H BolC8t52163H BolC4t28485H

MLK families (6):
BolC1t00669H, BolC9t54692H, BolC3t21052H, BolC3t15109H, BolC3t21053H, BolC4t26477H

Subgroup 26 (6):
BolC5t34082H, BolC9t57685H, BolC3t21547H, BolC2t07620H, BolC3t16920H, BolC1t05037H

Receptor-like (2):
BolC1t05490H, BolC5t34585H

Receptor-like (4):
BolC3t17844H, BolC9t52963H, BolC9t54114H, BolC9t57971H

Receptor-like (16):
BolC1t00416H, BolC1t04655H, BolC2t06900H, BolC3t13518H, BolC4t22044H, BolC4t23487H, BolC5t28838H, BolC5t29500H, BolC5t33641H, BolC6t37751H, BolC8t51024H, BolC8t52884H, BolC9t52999H, BolC9t53145H, BolC9t55298H, BolC9t58668H

Receptor-like (24):
BolC1t00374H BolC2t06411H BolC2t06920H BolC2t09472H BolC2t12376H BolC2t12485H BolC3t13545H BolC3t16421H BolC3t18306H BolC3t18502H BolC4t26047H BolC5t30756H BolC5t34867H BolC6t36981H BolC6t39067H BolC6t40162H BolC7t40770H BolC7t41104H BolC8t48019H BolC8t49730H BolC9t54205H BolC9t54330H BolC9t57810H BolC9t59455H

RLCK-VII receptor-like families (81):
BolC4t24325H, BolC8t48508H, BolC1t05949H, BolC6t38441H, BolC6t39431H, BolC8t49901H, BolC6t39731H, BolC1t03862H, BolC6t38336H, BolC9t59232H, BolC9t57651H, BolC5t29355H, BolC9t60157H, BolC2t09390H, BolC3t16296H, BolC2t06536H, BolC3t15490H, BolC4t25908H, BolC2t10293H, BolC7t44119H, BolC9t53324H, BolC5t34481H, BolC3t12652H, BolC9t54220H, BolC2t06066H,
BolC8t52130H, BolC4t22411H, BolC8t47141H, BolC9t56499H, BolC9t54445H, BolC3t13289H, BolC4t27338H, BolC4t25839H, BolC5t29971H, BolC1t04324H, BolC4t27136H, BolC8t49657H, BolC3t15478H, BolC5t30628H, BolC8t52560H, BolC3t13526H, BolC2t08754H, BolC4t28206H, BolC8t50685H, BolC3t15012H, BolC2t11545H, BolC9t58654H, BolC2t07637H, BolC7t41034H, BolC1t03811H,
BolC7t40603H, BolC1t00323H, BolC1t05430H, BolC5t35137H, BolC6t38588H, BolC9t58898H, BolC4t25256H, BolC5t29330H, BolC6t40081H, BolC2t10864H, BolC9t59048H, BolC2t11182H, BolC2t06042H, BolC7t41371H, BolC8t52574H, BolC4t23727H, BolC7t46552H, BolC7t46553H, BolC6t38334H, BolC7t43852H, BolC3t13399H, BolC3t17406H, BolC5t35064H, BolC3t20330H, BolC5t31018H,
BolC1t05571H, BolC6t40080H, BolC5t33097H, BolC7t43620H, BolC9t55800H, BolC2t09059H

RLCK-VIII receptor-like families (18):
BolC1t04656H, BolC3t14403H, BolC3t15174H, BolC3t17162H, BolC4t21728H, BolC4t21958H, BolC4t22065H, BolC4t23519H, BolC4t23829H, BolC4t24910H, BolC4t27484H, BolC4t28444H, BolC4t28524H, BolC5t29260H, BolC5t33642H, BolC6t37775H, BolC8t47351H, BolC8t52633H

RLCK-IX receptor-like families (46):
BolC7t40675H, BolC8t48036H, BolC3t13959H, BolC7t45048H, BolC3t17836H, BolC2t12204H, BolC5t33141H, BolC3t18843H, BolC9t56901H, BolC3t13628H, BolC1t01987H, BolC4t22304H, BolC3t18309H, BolC7t45894H, BolC8t49440H, BolC9t53252H, BolC9t53738H, BolC4t25897H, BolC2t12205H, BolC5t30299H, BolC7t42923H, BolC4t28691H, BolC9t57718H, BolC6t39745H, BolC8t49381H,
BolC2t08187H, BolC7t46305H, BolC7t45047H, BolC9t59316H, BolC9t53737H, BolC7t44093H, BolC2t11940H, BolC8t50026H, BolC8t51977H, BolC6t40300H, BolC5t30216H, BolC2t06499H, BolC4t26947H, BolC8t51502H, BolC9t56939H, BolC9t58456H, BolC2t09624H, BolC2t11396H, BolC9t53955H, BolC2t12208H, BolC2t09075H

Subgroup 34 (4):
BolC1t01639H BolC4t22253H BolC4t28655H BolC9t56974H

Receptor-like (5):
BolC1t00690H, BolC6t40403H, BolC9t59404H, BolC4t27058H, BolC2t09718H

Receptor-like (4):
BolC3t14277H, BolC4t28672H, BolC7t45913H, BolC2t09696H

Receptor-like (22):
BolC1t00358H, BolC1t01157H, BolC1t05469H, BolC2t07409H, BolC3t16181H, BolC3t16645H, BolC3t18069H, BolC3t20787H, BolC4t24483H, BolC4t25429H, BolC5t28821H, BolC5t34526H, BolC6t39195H, BolC7t43529H, BolC7t45441H, BolC7t45442H, BolC9t52988H, BolC9t54218H, BolC9t54547H, BolC9t54771H, BolC9t57987H, BolC9t60182H

Receptor-like (1):
BolC6t36419H

Receptor-like (4):
BolC6t36585H, BolC3t17074H, BolC1t04808H, BolC6t35877H

Subgroup 40 (11):
BolC1t04970H, BolC6t40303H, BolC9t53205H, BolC6t36026H, BolC3t20684H, BolC5t34157H, BolC3t15993H, BolC5t33981H, BolC1t01582H, BolC3t21496H, BolC1t05147H

LRR-VI families (17):
BolC1t01237H BolC2t10718H BolC3t13249H BolC3t16327H BolC4t24477H BolC4t25150H BolC4t28299H BolC5t29973H BolC5t34983H BolC6t37156H BolC7t43456H BolC7t43847H BolC8t50757H BolC9t54541H BolC9t57909H BolC9t59132H BolC9t59671H

Subgroup 42 (9):
BolC4t26929H, BolC5t29816H, BolC7t44238H, BolC1t00265H, BolC7t43448H, BolC2t05991H, BolC8t50790H, BolC3t13896H, BolC6t39998H

LRR-VIII families (35):
BolC1t04919H, BolC2t08523H, BolC2t08809H, BolC2t08810H, BolC2t09680H, BolC2t10430H, BolC3t12585H, BolC3t12586H, BolC3t15638H, BolC3t15639H, BolC3t16991H, BolC3t16994H, BolC3t16995H, BolC3t19861H, BolC3t19871H, BolC3t21639H, BolC3t21640H, BolC5t29271H, BolC5t29336H, BolC5t31572H, BolC5t31574H, BolC5t32468H, BolC5t33922H, BolC6t35998H, BolC6t36671H,
BolC7t42069H, BolC7t42073H, BolC7t42079H, BolC7t42080H, BolC7t42085H, BolC7t43107H, BolC8t50497H, BolC9t54893H, BolC9t54894H, BolC9t56724H

Subgroup 44 (7):
BolC1t03940H, BolC2t11075H, BolC6t39035H, BolC7t41842H, BolC7t42342H, BolC7t43773H, BolC7t43783H

MapMan bin: Protein modification > phosphorylation > TKL protein kinase superfamily
Identifier: 18.4.1
Parent bin: Protein modification > phosphorylation
Child terms with annotated genes: Protein modification > phosphorylation > TKL protein kinase superfamily > protein kinase (LRR-I) (9); Protein modification > phosphorylation > TKL protein kinase superfamily > LRR-X protein kinase families (24); Protein modification > phosphorylation > TKL protein kinase superfamily > protein kinase (LRR-XI) (38); Protein modification > phosphorylation > TKL protein kinase superfamily > protein kinase (LRR-XII) (24); Protein modification > phosphorylation > TKL protein kinase superfamily > LRR-XIII protein kinase families (9); Protein modification > phosphorylation > TKL protein kinase superfamily > protein kinase (LRR-XIV) (3); Protein modification > phosphorylation > TKL protein kinase superfamily > protein kinase (LRR-XV) (5); Protein modification > phosphorylation > TKL protein kinase superfamily > protein kinase (CrlRLK1) (27); Protein modification > phosphorylation > TKL protein kinase superfamily > protein kinase (DUF26) (51); Protein modification > phosphorylation > TKL protein kinase superfamily > protein kinase (Extensin) (7); Protein modification > phosphorylation > TKL protein kinase superfamily > protein kinase (L-lectin) (79); Protein modification > phosphorylation > TKL protein kinase superfamily > protein kinase (LRR-II) (18); Protein modification > phosphorylation > TKL protein kinase superfamily > protein kinase (LRK10-1-like) (12); Protein modification > phosphorylation > TKL protein kinase superfamily > protein kinase (LysM) (7); Protein modification > phosphorylation > TKL protein kinase superfamily > protein kinase (PERK) (22); Protein modification > phosphorylation > TKL protein kinase superfamily > protein kinase (RKF3) (2); Protein modification > phosphorylation > TKL protein kinase superfamily > G-Lectin protein kinase families (47); Protein modification > phosphorylation > TKL protein kinase superfamily > protein kinase (WAK/WAKL) (37); Protein modification > phosphorylation > TKL protein kinase superfamily > protein kinase (Crinkly-like) (5); Protein modification > phosphorylation > TKL protein kinase superfamily > protein kinase (C-Lectin) (1); Protein modification > phosphorylation > TKL protein kinase superfamily > protein kinase (Thaumatin) (7); Protein modification > phosphorylation > TKL protein kinase superfamily > URK kinase families (2); Protein modification > phosphorylation > TKL protein kinase superfamily > protein kinase (LRR-III) (60); Protein modification > phosphorylation > TKL protein kinase superfamily > protein kinase (MAP3K-RAF) (71); Protein modification > phosphorylation > TKL protein kinase superfamily > MLK protein kinase families (6); Protein modification > phosphorylation > TKL protein kinase superfamily > protein kinase (PERK-related) (6); Protein modification > phosphorylation > TKL protein kinase superfamily > receptor-like protein kinase (RLCK-II) (2); Protein modification > phosphorylation > TKL protein kinase superfamily > receptor-like protein kinase (RLCK-IV) (4); Protein modification > phosphorylation > TKL protein kinase superfamily > receptor-like protein kinase (RLCK-V) (16); Protein modification > phosphorylation > TKL protein kinase superfamily > receptor-like protein kinase (RLCK-VI) (24); Protein modification > phosphorylation > TKL protein kinase superfamily > RLCK-VII receptor-like protein kinase families (81); Protein modification > phosphorylation > TKL protein kinase superfamily > RLCK-VIII receptor-like protein kinase families (18); Protein modification > phosphorylation > TKL protein kinase superfamily > RLCK-IX receptor-like protein kinase families (46); Protein modification > phosphorylation > TKL protein kinase superfamily > protein kinase (LRR-IV) (4); Protein modification > phosphorylation > TKL protein kinase superfamily > receptor-like protein kinase (RLCK-X) (5); Protein modification > phosphorylation > TKL protein kinase superfamily > receptor-like protein kinase (RLCK-XI) (4); Protein modification > phosphorylation > TKL protein kinase superfamily > receptor-like protein kinase (RLCK-XII) (22); Protein modification > phosphorylation > TKL protein kinase superfamily > receptor-like protein kinase (RLCK-XIII) (1); Protein modification > phosphorylation > TKL protein kinase superfamily > receptor-like protein kinase (RLCK-XV) (4); Protein modification > phosphorylation > TKL protein kinase superfamily > protein kinase (LRR-V) (11); Protein modification > phosphorylation > TKL protein kinase superfamily > LRR-VI protein kinase families (17); Protein modification > phosphorylation > TKL protein kinase superfamily > protein kinase (LRR-VII) (9); Protein modification > phosphorylation > TKL protein kinase superfamily > LRR-VIII protein kinase families (35); Protein modification > phosphorylation > TKL protein kinase superfamily > protein kinase (LRR-IX) (7)
